Organism: Amycolatopsis echigonensis. Proteins placed by automatic annotation (unreviewed entries).

Sub-pathway: dUMP from dCTP
Step 1 of 1: dCTP deaminase (dUMP-forming) (EC 3.5.4.30). Genes: dcd (ATK30_3996, A0A2N3WH42)
  dCTP + 2 H2O = dUMP + NH4(+) + diphosphate [RHEA:19205]

Sub-pathway: dUMP from dCTP (dUTP route)
Step 2 of 2: dUTP diphosphatase (EC 3.6.1.23). Genes: dut (ATK30_1218, A0A2N3W9C5)
  dUTP + H2O = dUMP + diphosphate + H(+) [RHEA:10248]

Pathway: dUMP biosynthesis (pyrimidine metabolism) in Amycolatopsis echigonensis.
